Citrulline-nitric oxide cycle

Organism: Citrullus lanatus
Source: Plant Reactome R-CLA-5633340; GO: nitric oxide biosynthetic process (GO:0006809)

Inferred computationally, by protein orthology, from the curated rice pathway; names of forms and residue numbers follow that pathway's proteins.

Part of: Amino acid metabolism

Steps, following the curated links (steps without a link are placed after those that make their inputs):

Reaction 1: L-arginine+NADPH+H++oxygen->L-citrulline+nitric oxide+NADP++H2O
Equation: L-Arg + NADPH + H+ + O2 → L-Cit + NO + NADP+ + H2O
Takes place in: plastid stroma
Enzyme or catalyst: Cla003592, nitric-oxide synthase activity (EC 1.14.13.39)
Where:
  L-Arg = L-argininium(1+)
  L-Cit = L-citrulline zwitterion
  NO = nitric oxide

Reaction 2: Conversion of L-citrulline to L-argininosuccinate
Equation: L-Asp + L-Cit + ATP → N-(L-Arginino)succinate + PPi + adenosine 5'-monophosphate
Takes place in: plastid stroma
Enzyme or catalyst: Homologues of argininosuccinate synthase, argininosuccinate synthase activity (EC 6.3.4.5)
Where:
  L-Asp = L-aspartate(1-)
  N-(L-Arginino)succinate = (N(omega)-L-arginino)succinate(1-)
  Homologues of argininosuccinate synthase = any of Cla002609, Cla002611, Cla019267
Follows, from another pathway: Conversion of L-Ornithine to L-citrulline (in Arginine biosynthesis)
Next: step 3

Reaction 3: Synthesis of Arginine from L-argininosuccinate
Equation: N-(L-Arginino)succinate → L-Arg + FUMA
Takes place in: plastid stroma
Enzyme or catalyst: Homologues of argininosuccinate lyase, argininosuccinate lyase activity (EC 4.3.2.1)
Where:
  FUMA = fumarate(1-)
  Homologues of argininosuccinate lyase = any of Cla022154, Cla023055
Leads on, in another pathway, to: arginase (in Citrulline biosynthesis); Conversion of arginine to ornithine (in Arginine degradation)

Members (6): Cla002609, Cla002611, Cla003592, Cla019267, Cla022154, Cla023055